Teichoic acid biosynthesis in Paenibacillus catalpae

Class: Cell wall biogenesis. Proteins placed by automatic annotation (unreviewed entries).

Member: N-acetylglucosaminyldiphosphoundecaprenol N-acetyl-beta-D-mannosaminyltransferase (EC 2.4.1.187). Genes: SAMN05216378_5661 (A0A1I2H6B2)
  UDP-N-acetyl-alpha-D-mannosamine + N-acetyl-alpha-D-glucosaminyl-di-trans,octa-cis-undecaprenyl diphosphate = N-acetyl-beta-D-mannosaminyl-(1->4)-N-acetyl-alpha-D-glucosaminyl di-trans,octa-cis-undecaprenyl diphosphate + UDP + H(+) [RHEA:16053]
